EMBL GEMs Tessaracoccus flavus RP1T: Vitamins and Cofactor Biosynthesis
Organism: Tessaracoccus flavus RP1T
6 reactions and 3 genes.
The model file names no subsystems; reactions are grouped by the subsystem or pathway that their identifiers have in BiGG, VMH, KEGG or MetaCyc, so a group may be only a fragment of its pathway.

reaction | equation | compartment | EC | gene rule | PMID
ACPS: Acyl Carrier Protein Synthase | CoA + H2O → 2 H+ + Pantetheine 4'-phosphate + Adenosine 3',5'-bisphosphate | cytosol | 3.6.1.- | WP_077344155.1 | -
HMPK2: Hydroxymethylpyrimidine kinase (CTP) | 4-Amino-5-hydroxymethyl-2-methylpyrimidine + CTP → 4-Amino-2-methyl-5-phosphomethylpyrimidine + CDP + H+ | cytosol | - | WP_077343487.1 | -
HMPK3: Hydroxymethylpyrimidine kinase (UTP) | 4-Amino-5-hydroxymethyl-2-methylpyrimidine + UTP → 4-Amino-2-methyl-5-phosphomethylpyrimidine + H+ + UDP | cytosol | - | WP_077343487.1 | -
HMPK4: Hydroxymethylpyrimidine kinase (GTP) | 4-Amino-5-hydroxymethyl-2-methylpyrimidine + GTP → 4-Amino-2-methyl-5-phosphomethylpyrimidine + GDP + H+ | cytosol | - | WP_077343487.1 | -
MECDPDH4: 2C-methyl-D-erythritol 2,4 cyclodiphosphate dehydratase | 2-C-methyl-D-erythritol 2,4-cyclodiphosphate + H+ + Ferredoxin (reduced form 4:2) → 1-hydroxy-2-methyl-2-(E)-butenyl 4-diphosphate + H2O + Ferredoxin (oxidized form 4:2) | cytosol | - | WP_077341064.1 | -
PPNCL: Phosphopantothenate-cysteine ligase | D-4'-Phosphopantothenate + CTP + L-Cysteine → N-((R)-4-Phosphopantothenoyl)-L-cysteine + CDP + H+ + Phosphate | cytosol | 6.3.2.5 | - | -

Genes: WP_077344155.1, WP_077343487.1, WP_077341064.1